Organism: Arthrobacter livingstonensis. Proteins placed by automatic annotation (unreviewed entries).

Sub-pathway: 2-hydroxy-3-oxobutyl phosphate from D-ribulose 5-phosphate
Step 1 of 1: 3,4-dihydroxy-2-butanone-4-phosphate synthase (EC 4.1.99.12). Genes: ribB (CVV68_09265, A0A2V5LK62)
  D-ribulose 5-phosphate = (2S)-2-hydroxy-3-oxobutyl phosphate + formate + H(+) [RHEA:18457]

Sub-pathway: 5-amino-6-(D-ribitylamino)uracil from GTP
Step 1 of 4: GTP cyclohydrolase II (EC 3.5.4.25). Genes: ribA (CVV68_09270, A0A2V5L7L6)
  GTP + 4 H2O = 2,5-diamino-6-hydroxy-4-(5-phosphoribosylamino)-pyrimidine + formate + 2 phosphate + 3 H(+) [RHEA:23704]
Step 2 of 4: diaminohydroxyphosphoribosylaminopyrimidine deaminase (EC 3.5.4.26); 5-amino-6-(5-phosphoribosylamino)uracil reductase (EC 1.1.1.193). Genes: ribD (CVV68_09255, A0A2V5L8I8)
  2,5-diamino-6-hydroxy-4-(5-phosphoribosylamino)-pyrimidine + H2O + H(+) = 5-amino-6-(5-phospho-D-ribosylamino)uracil + NH4(+) [RHEA:21868]
  5-amino-6-(5-phospho-D-ribitylamino)uracil + NADP(+) = 5-amino-6-(5-phospho-D-ribosylamino)uracil + NADPH + H(+) [RHEA:17845]

Sub-pathway: riboflavin from 2-hydroxy-3-oxobutyl phosphate and 5-amino-6-(D-ribitylamino)uracil
Step 1 of 2: 6,7-dimethyl-8-ribityllumazine synthase (EC 2.5.1.78). Genes: ribH (CVV68_09275, A0A2V5LA17)
  (2S)-2-hydroxy-3-oxobutyl phosphate + 5-amino-6-(D-ribitylamino)uracil = 6,7-dimethyl-8-(1-D-ribityl)lumazine + phosphate + 2 H2O + H(+) [RHEA:26152]

Pathway: riboflavin biosynthesis (cofactor biosynthesis) in Arthrobacter livingstonensis.
